# Protein modification > phosphorylation > CMGC protein kinase superfamily > CDK protein kinase families

Organism: Elaeis guineensis
Source: MapMan bin assignment (PLAZA 5.0)

Protein modification > phosphorylation > CMGC protein kinase superfamily > CDK protein kinase families > protein kinase (CDKA) (3):
- p5.00_sc00002_p0373
- p5.00_sc00016_p0102
- p5.00_sc00024_p0001

Protein modification > phosphorylation > CMGC protein kinase superfamily > CDK protein kinase families > protein kinase (CDKB) (4):
- p5.00_sc00004_p0055
- p5.00_sc00080_p0021
- p5.00_sc00003_p0354
- p5.00_sc00096_p0016

Protein modification > phosphorylation > CMGC protein kinase superfamily > CDK protein kinase families > protein kinase (CDKD/CDK7) (1):
p5.00_sc00067_p0024

Protein modification > phosphorylation > CMGC protein kinase superfamily > CDK protein kinase families > protein kinase (CDKE/CDK8) (1):
p5.00_sc00048_p0032

Protein modification > phosphorylation > CMGC protein kinase superfamily > CDK protein kinase families > protein kinase (CDKF/CDK20) (1):
- p5.00_sc00050_p0139

Protein modification > phosphorylation > CMGC protein kinase superfamily > CDK protein kinase families > protein kinase (CDK9) (4):
- p5.00_sc00211_p0024
- p5.00_sc00610_p0003
- p5.00_sc00021_p0027
- p5.00_sc00004_p0018

Identifier: 18.4.3.1
Parent bin: Protein modification > phosphorylation > CMGC protein kinase superfamily
Child terms with annotated genes: Protein modification > phosphorylation > CMGC protein kinase superfamily > CDK protein kinase families > protein kinase (CDKA) (3); Protein modification > phosphorylation > CMGC protein kinase superfamily > CDK protein kinase families > protein kinase (CDKB) (4); Protein modification > phosphorylation > CMGC protein kinase superfamily > CDK protein kinase families > protein kinase (CDKD/CDK7) (1); Protein modification > phosphorylation > CMGC protein kinase superfamily > CDK protein kinase families > protein kinase (CDKE/CDK8) (1); Protein modification > phosphorylation > CMGC protein kinase superfamily > CDK protein kinase families > protein kinase (CDKF/CDK20) (1); Protein modification > phosphorylation > CMGC protein kinase superfamily > CDK protein kinase families > protein kinase (CDK9) (4)
